Non-homologous end-joining - Cnuibacter physcomitrellae
KEGG pathway cphy03450
Organism: Cnuibacter physcomitrellae (Prokaryotes > Bacteria > Actinomycetota > Cnuibacter)
The steps and any description are KEGG's general ones. This genome's genes are matched to them by orthology.
Class: Genetic Information Processing > Replication and repair

Genes
- B5808_14615: Ku protein [K10979]
- B5808_14620: ATP-dependent DNA ligase [K01971; EC 6.5.1.1]
- B5808_14145: DNA polymerase domain-containing protein
